Protoporphyrin-IX biosynthesis in Nitrosomonas mobilis

Class: Porphyrin-containing compound metabolism. Proteins placed by automatic annotation (unreviewed entries).

Sub-pathway: 5-aminolevulinate from L-glutamyl-tRNA(Glu)
Step 1 of 2: glutamyl-tRNA reductase (EC 1.2.1.70). Genes: hemA (NSMM_400154, A0A1G5SEP0)
  (S)-4-amino-5-oxopentanoate + tRNA(Glu) + NADP(+) = L-glutamyl-tRNA(Glu) + NADPH + H(+) [RHEA:12344]
Step 2 of 2: glutamate-1-semialdehyde 2,1-aminomutase (EC 5.4.3.8). Genes: hemL (NSMM_260096, A0A1G5SD85)
  (S)-4-amino-5-oxopentanoate = 5-aminolevulinate [RHEA:14265]

Sub-pathway: coproporphyrinogen-III from 5-aminolevulinate
Step 1 of 4: porphobilinogen synthase (EC 4.2.1.24). Genes: hemB (NSMM_380029, A0A1G5SEK5)
  2 5-aminolevulinate = porphobilinogen + 2 H2O + H(+) [RHEA:24064]
Step 2 of 4: hydroxymethylbilane synthase (EC 2.5.1.61). Genes: hemC (NSMM_800090, A0A1G5SI55)
  4 porphobilinogen + H2O = hydroxymethylbilane + 4 NH4(+) [RHEA:13185]
Step 3 of 4: uroporphyrinogen-III synthase (EC 4.2.1.75). Genes: hemD (NSMM_800091, A0A1G5SIS9)
  hydroxymethylbilane = uroporphyrinogen III + H2O [RHEA:18965]
Step 4 of 4: uroporphyrinogen decarboxylase (EC 4.1.1.37). Genes: hemE (NSMM_800033, A0A1G5SKE2)
  uroporphyrinogen III + 4 H(+) = coproporphyrinogen III + 4 CO2 [RHEA:19865]

Sub-pathway: protoporphyrinogen-IX from coproporphyrinogen-III (O2 route)
Step 1 of 1: coproporphyrinogen oxidase (EC 1.3.3.3). Genes: hemF (NSMM_630033, A0A1G5SHV6)
  coproporphyrinogen III + O2 + 2 H(+) = protoporphyrinogen IX + 2 CO2 + 2 H2O [RHEA:18257]

Sub-pathway: protoporphyrin-IX from protoporphyrinogen-IX
Step 1 of 1. Genes: NSMM_420015 (A0A1G5SFW5)
  protoporphyrinogen IX + 3 A = protoporphyrin IX + 3 AH2 [RHEA:62000]
